# Streptomycin biosynthesis - Thermoclostridium stercorarium subsp. stercorarium DSM 8532
KEGG pathway css00521
Organism: Thermoclostridium stercorarium subsp. stercorarium DSM 8532 (Prokaryotes > Bacteria > Clostridia > Thermoclostridium)
Projected from a reference pathway through KEGG orthologs, so not all of it need apply to this organism.
Class: Metabolism > Biosynthesis of other secondary metabolites

Reactions
D-Glucose 1-phosphate <=> D-Glucose 6-phosphate (R08639, EC 5.4.2.2). Catalysed by phosphoglucomutase: pgcA (Cst_c14620).
myo-Inositol => 2,4,6/3,5-Pentahydroxycyclohexanone. myo-Inositol + NAD+ <=> 2,4,6/3,5-Pentahydroxycyclohexanone + NADH + H+ (R01183, EC 1.1.1.18). Catalysed by myo-inositol 2-dehydrogenase / D-chiro-inositol 1-dehydrogenase: Cst_c10340.
D-Glucose => D-Glucose 6-phosphate. ATP + D-Glucose <=> ADP + D-Glucose 6-phosphate (R00299, EC 2.7.1.2). Catalysed by glucokinase: glcK (Cst_c02940).
